Organism: Lactuca sativa
Source: MapMan bin assignment (PLAZA 5.0)

Genes assigned to this bin (5):
Lsat_1_v5_gn_0_8061, Lsat_1_v5_gn_4_29721, Lsat_1_v5_gn_5_110941, Lsat_1_v5_gn_7_73760, Lsat_1_v5_gn_7_82880

MapMan bin: Solute transport > channels > CorA family > metal cation transporter (CorA)
Identifier: 24.3.3.2
Parent bin: Solute transport > channels > CorA family
